# Mismatch repair - Streptomyces secundicynarae
KEGG pathway ssec03430
Organism: Streptomyces secundicynarae (Prokaryotes > Bacteria > Actinomycetota > Streptomyces)
Derived from the reference map by orthology, which does not show that the pathway is active here.
Only part of this genome's gene assignments is listed here.
Class: Genetic Information Processing > Replication and repair

[Genes]
  ligA (ABZO29_04645): DNA ligase (NAD+) [K01972; EC 6.5.1.2]
  ligA (ABZO29_14865): DNA ligase (NAD+) [K01972; EC 6.5.1.2]
  dnaE (ABZO29_33050): DNA polymerase III subunit alpha [K02337; EC 2.7.7.7]
  dnaN (ABZO29_22445): DNA polymerase III subunit beta [K02338; EC 2.7.7.7]
  xseA (ABZO29_17010): exodeoxyribonuclease VII large subunit [K03601; EC 3.1.11.6]
